Acetyl-CoA biosynthesis in Thermoanaerobacter thermocopriae

Class: Metabolic intermediate biosynthesis. Proteins placed by automatic annotation (unreviewed entries).

Sub-pathway: acetyl-CoA from acetate
Step 1 of 2: acetate kinase (EC 2.7.2.1). Genes: ackA (Thit_1288, D3T2U8)
  acetate + ATP = acetyl phosphate + ADP [RHEA:11352]
